Dimethylallyl diphosphate biosynthesis in Spiroplasma alleghenense

Class: Isoprenoid biosynthesis. Proteins placed by automatic annotation (unreviewed entries).

Sub-pathway: dimethylallyl diphosphate from (2E)-4-hydroxy-3-methylbutenyl diphosphate
Step 1 of 1: 4-hydroxy-3-methylbut-2-enyl diphosphate reductase (EC 1.17.7.4). Genes: ispH (SALLE_v1c04370, A0A345Z3D2)
  dimethylallyl diphosphate + 2 oxidized [2Fe-2S]-[ferredoxin] + H2O = (2E)-4-hydroxy-3-methylbut-2-enyl diphosphate + 2 reduced [2Fe-2S]-[ferredoxin] + 2 H(+) [RHEA:24825]
  isopentenyl diphosphate + 2 oxidized [2Fe-2S]-[ferredoxin] + H2O = (2E)-4-hydroxy-3-methylbut-2-enyl diphosphate + 2 reduced [2Fe-2S]-[ferredoxin] + 2 H(+) [RHEA:24488]
